Phosphatidylcholine biosynthesis in Gymnodraco acuticeps

Class: Phospholipid metabolism. Proteins placed by automatic annotation (unreviewed entries).

Sub-pathway: phosphatidylcholine from phosphocholine
Step 1 of 2: choline-phosphate cytidylyltransferase (EC 2.7.7.15). Genes: pcyt1aa (A0A6P8SWV3), pcyt1bb (A0A6P8T0H5), LOC117559832 (A0A6P8WXP5)
  phosphocholine + CTP + H(+) = CDP-choline + diphosphate [RHEA:18997]

Not placed at a step:
Member: phosphatidylethanolamine N-methyltransferase (EC 2.1.1.17); phosphatidyl-N-methylethanolamine N-methyltransferase (EC 2.1.1.71). Genes: pemt (A0A6P8TK52)
  a 1,2-diacyl-sn-glycero-3-phosphoethanolamine + S-adenosyl-L-methionine = a 1,2-diacyl-sn-glycero-3-phospho-N-methylethanolamine + S-adenosyl-L-homocysteine + H(+) [RHEA:11164]
  a 1,2-diacyl-sn-glycero-3-phospho-N-methylethanolamine + S-adenosyl-L-methionine = a 1,2-diacyl-sn-glycero-3-phospho-N,N-dimethylethanolamine + S-adenosyl-L-homocysteine + H(+) [RHEA:32735]
  a 1,2-diacyl-sn-glycero-3-phospho-N,N-dimethylethanolamine + S-adenosyl-L-methionine = a 1,2-diacyl-sn-glycero-3-phosphocholine + S-adenosyl-L-homocysteine + H(+) [RHEA:32739]
  1-hexadecanoyl-2-(4Z,7Z,10Z,13Z,16Z,19Z-docosahexaenoyl)-sn-glycero-3-phospho-N,N-dimethylethanolamine + S-adenosyl-L-methionine = 1-hexadecanoyl-2-(4Z,7Z,10Z,13Z,16Z,19Z-docosahexaenoyl)-sn-glycero-3-phosphocholine + S-adenosyl-L-homocysteine + H(+) [RHEA:70771]
  1,2-di-(9Z-octadecenoyl)-sn-glycero-3-phospho-N,N-dimethylethanolamine + S-adenosyl-L-methionine = 1,2-di-(9Z-octadecenoyl)-sn-glycero-3-phosphocholine + S-adenosyl-L-homocysteine + H(+) [RHEA:70623]
  1-hexadecanoyl-2-(4Z,7Z,10Z,13Z,16Z,19Z-docosahexaenoyl)-sn-glycero-3-phosphoethanolamine + S-adenosyl-L-methionine = 1-hexadecanoyl-2-(4Z,7Z,10Z,13Z,16Z,19Z-docosahexaenoyl)-sn-glycero-3-phospho-N-methylethanolamine + S-adenosyl-L-homocysteine + H(+) [RHEA:70763]
  1,2-di-(9Z,12Z,15Z-octadecatrienoyl)-sn-glycero-3-phosphoethanolamine + S-adenosyl-L-methionine = 1,2-di-(9Z,12Z,15Z-octadecatrienoyl)-sn-glycero-3-phospho-N-methylethanolamine + S-adenosyl-L-homocysteine + H(+) [RHEA:70751]
  1,2-di-(9Z,12Z,15Z-octadecatrienoyl)-sn-glycero-3-phospho-N-methylethanolamine + S-adenosyl-L-methionine = 1,2-di-(9Z,12Z,15Z-octadecatrienoyl)-sn-glycero-3-phospho-N,N-dimethylethanolamine + S-adenosyl-L-homocysteine + H(+) [RHEA:70755]
  1,2-di-(9Z-octadecenoyl)-sn-glycero-3-phosphoethanolamine + S-adenosyl-L-methionine = 1,2-di-(9Z-octadecenoyl)-sn-glycero-3-phospho-N-methylethanolamine + S-adenosyl-L-homocysteine + H(+) [RHEA:70619]
  1-hexadecanoyl-2-(4Z,7Z,10Z,13Z,16Z,19Z-docosahexaenoyl)-sn-glycero-3-phospho-N-methylethanolamine + S-adenosyl-L-methionine = 1-hexadecanoyl-2-(4Z,7Z,10Z,13Z,16Z,19Z-docosahexaenoyl)-sn-glycero-3-phospho-N,N-dimethylethanolamine + S-adenosyl-L-homocysteine + H(+) [RHEA:70767]
  1,2-di-(9Z,12Z-octadecadienoyl)-sn-glycero-3-phospho-N,N-dimethylethanolamine + S-adenosyl-L-methionine = 1,2-di-(9Z,12Z-octadecadienoyl)-sn-glycero-3-phosphocholine + S-adenosyl-L-homocysteine + H(+) [RHEA:70747]
  1,2-di-(9Z,12Z-octadecadienoyl)-sn-glycero-3-phospho-N-methylethanolamine + S-adenosyl-L-methionine = 1,2-di-(9Z,12Z-octadecadienoyl)-sn-glycero-3-phospho-N,N-dimethylethanolamine + S-adenosyl-L-homocysteine + H(+) [RHEA:70743]
  1,2-di-(9Z,12Z,15Z-octadecatrienoyl)-sn-glycero-3-phospho-N,N-dimethylethanolamine + S-adenosyl-L-methionine = 1,2-di-(9Z,12Z,15Z-octadecatrienoyl)-sn-glycero-3-phosphocholine + S-adenosyl-L-homocysteine + H(+) [RHEA:70759]
  1,2-di-(9Z,12Z-octadecadienoyl)-sn-glycero-3-phosphoethanolamine + S-adenosyl-L-methionine = 1,2-di-(9Z,12Z-octadecadienoyl)-sn-glycero-3-phospho-N-methylethanolamine + S-adenosyl-L-homocysteine + H(+) [RHEA:70739]
  1,2-di-(9Z-octadecenoyl)-sn-glycero-3-phospho-N-methylethanolamine + S-adenosyl-L-methionine = 1,2-di-(9Z-octadecenoyl)-sn-glycero-3-phospho-N,N-dimethylethanolamine + S-adenosyl-L-homocysteine + H(+) [RHEA:46112]
Member: phosphatidylethanolamine N-methyltransferase (EC 2.1.1.17); phosphatidyl-N-methylethanolamine N-methyltransferase (EC 2.1.1.71). Genes: pemt (A0A6P8TM45)
  a 1,2-diacyl-sn-glycero-3-phosphoethanolamine + S-adenosyl-L-methionine = a 1,2-diacyl-sn-glycero-3-phospho-N-methylethanolamine + S-adenosyl-L-homocysteine + H(+) [RHEA:11164]
  a 1,2-diacyl-sn-glycero-3-phospho-N,N-dimethylethanolamine + S-adenosyl-L-methionine = a 1,2-diacyl-sn-glycero-3-phosphocholine + S-adenosyl-L-homocysteine + H(+) [RHEA:32739]
  a 1,2-diacyl-sn-glycero-3-phospho-N-methylethanolamine + S-adenosyl-L-methionine = a 1,2-diacyl-sn-glycero-3-phospho-N,N-dimethylethanolamine + S-adenosyl-L-homocysteine + H(+) [RHEA:32735]
Member: phosphatidylethanolamine N-methyltransferase (EC 2.1.1.17); phosphatidyl-N-methylethanolamine N-methyltransferase (EC 2.1.1.71). Genes: pemt (A0A6P8T3H7)
  a 1,2-diacyl-sn-glycero-3-phosphoethanolamine + S-adenosyl-L-methionine = a 1,2-diacyl-sn-glycero-3-phospho-N-methylethanolamine + S-adenosyl-L-homocysteine + H(+) [RHEA:11164]
  a 1,2-diacyl-sn-glycero-3-phospho-N,N-dimethylethanolamine + S-adenosyl-L-methionine = a 1,2-diacyl-sn-glycero-3-phosphocholine + S-adenosyl-L-homocysteine + H(+) [RHEA:32739]
  a 1,2-diacyl-sn-glycero-3-phospho-N-methylethanolamine + S-adenosyl-L-methionine = a 1,2-diacyl-sn-glycero-3-phospho-N,N-dimethylethanolamine + S-adenosyl-L-homocysteine + H(+) [RHEA:32735]
  1,2-di-(9Z,12Z,15Z-octadecatrienoyl)-sn-glycero-3-phospho-N-methylethanolamine + S-adenosyl-L-methionine = 1,2-di-(9Z,12Z,15Z-octadecatrienoyl)-sn-glycero-3-phospho-N,N-dimethylethanolamine + S-adenosyl-L-homocysteine + H(+) [RHEA:70755]
  1-hexadecanoyl-2-(4Z,7Z,10Z,13Z,16Z,19Z-docosahexaenoyl)-sn-glycero-3-phospho-N,N-dimethylethanolamine + S-adenosyl-L-methionine = 1-hexadecanoyl-2-(4Z,7Z,10Z,13Z,16Z,19Z-docosahexaenoyl)-sn-glycero-3-phosphocholine + S-adenosyl-L-homocysteine + H(+) [RHEA:70771]
  1,2-di-(9Z-octadecenoyl)-sn-glycero-3-phospho-N,N-dimethylethanolamine + S-adenosyl-L-methionine = 1,2-di-(9Z-octadecenoyl)-sn-glycero-3-phosphocholine + S-adenosyl-L-homocysteine + H(+) [RHEA:70623]
  1,2-di-(9Z-octadecenoyl)-sn-glycero-3-phospho-N-methylethanolamine + S-adenosyl-L-methionine = 1,2-di-(9Z-octadecenoyl)-sn-glycero-3-phospho-N,N-dimethylethanolamine + S-adenosyl-L-homocysteine + H(+) [RHEA:46112]
  1-hexadecanoyl-2-(4Z,7Z,10Z,13Z,16Z,19Z-docosahexaenoyl)-sn-glycero-3-phosphoethanolamine + S-adenosyl-L-methionine = 1-hexadecanoyl-2-(4Z,7Z,10Z,13Z,16Z,19Z-docosahexaenoyl)-sn-glycero-3-phospho-N-methylethanolamine + S-adenosyl-L-homocysteine + H(+) [RHEA:70763]
  1,2-di-(9Z,12Z,15Z-octadecatrienoyl)-sn-glycero-3-phosphoethanolamine + S-adenosyl-L-methionine = 1,2-di-(9Z,12Z,15Z-octadecatrienoyl)-sn-glycero-3-phospho-N-methylethanolamine + S-adenosyl-L-homocysteine + H(+) [RHEA:70751]
  1,2-di-(9Z,12Z-octadecadienoyl)-sn-glycero-3-phospho-N,N-dimethylethanolamine + S-adenosyl-L-methionine = 1,2-di-(9Z,12Z-octadecadienoyl)-sn-glycero-3-phosphocholine + S-adenosyl-L-homocysteine + H(+) [RHEA:70747]
  1-hexadecanoyl-2-(4Z,7Z,10Z,13Z,16Z,19Z-docosahexaenoyl)-sn-glycero-3-phospho-N-methylethanolamine + S-adenosyl-L-methionine = 1-hexadecanoyl-2-(4Z,7Z,10Z,13Z,16Z,19Z-docosahexaenoyl)-sn-glycero-3-phospho-N,N-dimethylethanolamine + S-adenosyl-L-homocysteine + H(+) [RHEA:70767]
  1,2-di-(9Z,12Z,15Z-octadecatrienoyl)-sn-glycero-3-phospho-N,N-dimethylethanolamine + S-adenosyl-L-methionine = 1,2-di-(9Z,12Z,15Z-octadecatrienoyl)-sn-glycero-3-phosphocholine + S-adenosyl-L-homocysteine + H(+) [RHEA:70759]
  1,2-di-(9Z-octadecenoyl)-sn-glycero-3-phosphoethanolamine + S-adenosyl-L-methionine = 1,2-di-(9Z-octadecenoyl)-sn-glycero-3-phospho-N-methylethanolamine + S-adenosyl-L-homocysteine + H(+) [RHEA:70619]
  1,2-di-(9Z,12Z-octadecadienoyl)-sn-glycero-3-phosphoethanolamine + S-adenosyl-L-methionine = 1,2-di-(9Z,12Z-octadecadienoyl)-sn-glycero-3-phospho-N-methylethanolamine + S-adenosyl-L-homocysteine + H(+) [RHEA:70739]
  1,2-di-(9Z,12Z-octadecadienoyl)-sn-glycero-3-phospho-N-methylethanolamine + S-adenosyl-L-methionine = 1,2-di-(9Z,12Z-octadecadienoyl)-sn-glycero-3-phospho-N,N-dimethylethanolamine + S-adenosyl-L-homocysteine + H(+) [RHEA:70743]
